Acetyl-CoA biosynthesis in Companilactobacillus tucceti DSM 20183

Class: Metabolic intermediate biosynthesis. Proteins placed by automatic annotation (unreviewed entries).

Sub-pathway: acetyl-CoA from acetate
Step 1 of 2: acetate kinase (EC 2.7.2.1). Genes: ackA (FC72_GL001320, A0A0R1IXT1), ackA (FC72_GL000669, A0A0R1JA98)
  acetate + ATP = acetyl phosphate + ADP [RHEA:11352]
